Peroxisome - Deefgea piscis
KEGG pathway dee04146
Organism: Deefgea piscis (Prokaryotes > Bacteria > Betaproteobacteria > Deefgea)
Genes are placed on KEGG's reference pathway by orthology. The organism may not use every step.
Class: Cellular Processes > Transport and catabolism

[Genes]
  HQN60_12120: AMP-binding protein [K01897; EC 6.2.1.3]
  nudC (HQN60_05255): NAD(+) diphosphatase [K03426; EC 3.6.1.22]
  HQN60_06100: alanine--glyoxylate aminotransferase family protein [K00830; EC 2.6.1.44, 2.6.1.45, 2.6.1.51]
  icd (HQN60_07835): NADP-dependent isocitrate dehydrogenase [K00031; EC 1.1.1.42]
  HQN60_05680: catalase [K03781; EC 1.11.1.6]
  HQN60_02410: superoxide dismutase [Fe] [K04564; EC 1.15.1.1]
